One subsystem of AGORA2 Bacillus pseudomycoides Rock1 4, a genome-scale metabolic model of Bacillus pseudomycoides Rock1 4, version 2.01: 13 reactions and 28 genes.

reaction | equation | compartment | EC | gene rule | PMID
3-deoxy-D-arabino-heptulosonate 7-phosphate synthetase | D-Erythrose 4-phosphate + Water + Phosphoenolpyruvate → 2-Dehydro-3-deoxy-D-arabino-heptonate 7-phosphate + hydrogenphosphate | cytosol | 4.1.2.15 | unknown genes and (Bacillus_pseudomycoides_Rock1_4__.RAST.CDS.2546 or Bacillus_pseudomycoides_Rock1_4__.RAST.CDS.4071) | -
3-dehydroquinate synthase | 2-Dehydro-3-deoxy-D-arabino-heptonate 7-phosphate → 3-Dehydroquinate + hydrogenphosphate | cytosol | 4.2.3.4 | Bacillus_pseudomycoides_Rock1_4__.RAST.CDS.1407 | -
3-dehydroquinate dehydratase, irreversible | 3-Dehydroquinate → 3-Dehydroshikimate + Water | cytosol | 4.2.1.10 | Bacillus_pseudomycoides_Rock1_4__.RAST.CDS.3632 | -
shikimate dehydrogenase | 3-Dehydroshikimate + proton + Nicotinamide adenine dinucleotide phosphate - reduced ⇌ Nicotinamide adenine dinucleotide phosphate + Shikimate | cytosol | 1.1.1.25 | Bacillus_pseudomycoides_Rock1_4__.RAST.CDS.3776 | -
shikimate kinase | ATP + Shikimate → ADP + proton + Shikimate 5-phosphate | cytosol | 2.7.1.71 | 526998.3.2307_1.peg | -
3-phosphoshikimate 1-carboxyvinyltransferase | Phosphoenolpyruvate + Shikimate 5-phosphate ⇌ 5-O-(1-Carboxyvinyl)-3-phosphoshikimate + hydrogenphosphate | cytosol | 2.5.1.19 | 526998.3.1161.peg or 526998.3.20.peg | -
chorismate synthase | 5-O-(1-Carboxyvinyl)-3-phosphoshikimate → chorismate + hydrogenphosphate | cytosol | 4.2.3.5 | 526998.3.1158_9.peg or 526998.3.4022_9.peg | -
chorismate mutase | chorismate → Prephenate | cytosol | 5.4.99.5 | 526998.3.1157_10.peg or 526998.3.2687_10.peg | -
L-arogenate:2-oxoglutarate aminotransferase | L-Arogenate + Oxaloacetate ⇌ L-aspartate + Prephenate | cytosol | 2.6.1.57 | 526998.3.1060_21.peg or 526998.3.1159_17_20.peg or 526998.3.1159_17_20.peg or 526998.3.1341_21.peg or 526998.3.1640_21.peg or 526998.3.19_17_20.peg or 526998.3.19_17_20.peg or 526998.3.235_21.peg or 526998.3.2961_21.peg or 526998.3.375_21.peg or 526998.3.3854_21.peg or 526998.3.51_16_21.peg or 526998.3.51_16_21.peg or 526998.3.856_21.peg or 526998.3.865_21.peg or 526998.3.910_21.peg | -
prephenate dehydratase | proton + Prephenate → Carbon dioxide + Water + keto-phenylpyruvate | cytosol | 4.2.1.51 | 526998.3.2538_13.peg | -
Phenylalanine Transaminase | 2-Oxoglutarate + L-phenylalanine ⇌ L-glutamate + keto-phenylpyruvate | cytosol | 2.6.1.1, 2.6.1.42, 2.6.1.5, 2.6.1.57, 2.6.1.58, 2.6.1.9 | 526998.3.1060_21.peg or 526998.3.1159_17_20.peg or 526998.3.1159_17_20.peg or 526998.3.1341_21.peg or 526998.3.1640_21.peg or 526998.3.19_17_20.peg or 526998.3.19_17_20.peg or 526998.3.235_21.peg or 526998.3.2961_21.peg or 526998.3.375_21.peg or 526998.3.3854_21.peg or 526998.3.51_16_21.peg or 526998.3.51_16_21.peg or 526998.3.856_21.peg or 526998.3.865_21.peg or 526998.3.910_21.peg | -
Phenylpyruvate:Oxygen Oxidoreductase (Hydroxylating, Decarboxylating) | O2 + keto-phenylpyruvate → 2-Hydroxyphenylacetate + Carbon dioxide | cytosol | 1.13.11.27 | Bacillus_pseudomycoides_Rock1_4__.RAST.CDS.231 | -
4-hydroxy-2-oxopentanoate aldolase | 4-Hydroxy-2-oxopentanoate → Acetaldehyde + Pyruvate | cytosol | 4.1.3.39 | Bacillus_pseudomycoides_Rock1_4__.RAST.CDS.1870 | -

Subsystem: Phenylalanine metabolism